A KEGG organism pathway
Organism: Rhizobium rosettiformans (Prokaryotes > Bacteria > Alphaproteobacteria > Rhizobium)
The steps and any description are KEGG's general ones. This genome's genes are matched to them by orthology.

Reactions
- UDP-glucose <=> UDP-glucuronate. UDP-glucose + H2O + 2 NAD+ <=> UDP-glucuronate + 2 NADH + 2 H+ (R00286, EC 1.1.1.22). Catalysed by UDPglucose 6-dehydrogenase: D4A92_15080, D4A92_22690.
- Xylitol <=> D-Xylulose. Xylitol + NAD+ <=> D-Xylulose + NADH + H+ (R01896, EC 1.1.1.9). Catalysed by D-xylulose reductase: D4A92_22545.
- D-Xylulose <=> D-Xylulose 5-phosphate. ATP + D-Xylulose <=> ADP + D-Xylulose 5-phosphate (R01639, EC 2.7.1.17). Catalysed by xylulokinase: xylB (D4A92_01500).
- Digalacturonate => D-Galacturonate. Digalacturonate + H2O <=> 2 D-Galacturonate (R07413, EC 3.2.1.67). Catalysed by galacturan 1,4-alpha-galacturonidase: D4A92_02170.
- D-Glucose 1-phosphate => UDP-glucose. UTP + D-Glucose 1-phosphate <=> Diphosphate + UDP-glucose (R00289, EC 2.7.7.9). Catalysed by UTP--glucose-1-phosphate uridylyltransferase: galU (D4A92_01030), galU (D4A92_22820).
- D-Fructuronate <=> D-Mannonate. D-Mannonate + NAD+ <=> D-Fructuronate + NADH + H+ (R02454, EC 1.1.1.57). Catalysed by fructuronate reductase: D4A92_06585.
- D-Mannonate <=> 2-Dehydro-3-deoxy-D-gluconate. D-Mannonate <=> 2-Dehydro-3-deoxy-D-gluconate + H2O (R05606, EC 4.2.1.8). Catalysed by mannonate dehydratase: uxuA (D4A92_06590).
- D-Tagaturonate => D-Altronate. D-Altronate + NAD+ <=> D-Tagaturonate + NADH + H+ (R02555, EC 1.1.1.58). Catalysed by tagaturonate reductase: D4A92_05190.
- L-Xylulose <=> L-Lyxose (R01906, EC 5.3.1.-). Catalysed by L-rhamnose isomerase / sugar isomerase: rhaI (D4A92_03655).
- D-Xylonate <=> 2-Dehydro-3-deoxy-D-xylonate. D-Xylonate <=> 2-Dehydro-3-deoxy-D-xylonate + H2O (R02429, EC 4.2.1.82). Catalysed by xylonate dehydratase: D4A92_03750.
- 2,5-Dioxopentanoate => 2-Oxoglutarate. 2,5-Dioxopentanoate + NADP+ + H2O <=> 2-Oxoglutarate + NADPH + H+ (R00264, EC 1.2.1.26). Catalysed by 2,5-dioxopentanoate dehydrogenase: D4A92_05810.
- D-Xylose <=> D-Xylulose (R01432, EC 5.3.1.5). Catalysed by xylose isomerase: xylA (D4A92_01495).
- D-Xylulose <=> D-Lyxose (R01898, EC 5.3.1.15). Catalysed by D-lyxose ketol-isomerase: D4A92_03930.
- 5-Dehydro-4-deoxy-D-glucuronate <=> (4S)-4,6-Dihydroxy-2,5-dioxohexanoate (R04383, EC 5.3.1.17). Catalysed by 4-deoxy-L-threo-5-hexosulose-uronate ketol-isomerase: D4A92_02160.
- 2-Dehydro-3-deoxy-D-gluconate <=> (4S)-4,6-Dihydroxy-2,5-dioxohexanoate. 2-Dehydro-3-deoxy-D-gluconate + NAD+ <=> (4S)-4,6-Dihydroxy-2,5-dioxohexanoate + NADH + H+ (R01542, EC 1.1.1.127). Catalysed by 2-dehydro-3-deoxy-D-gluconate 5-dehydrogenase: kduD (D4A92_09715).
- D-Ribulose 5-phosphate <=> D-Xylulose 5-phosphate (R01529, EC 5.1.3.1). Catalysed by ribulose-phosphate 3-epimerase: D4A92_18190.
- D-Ribulose <=> D-Ribulose 5-phosphate. ATP + D-Ribulose <=> ADP + D-Ribulose 5-phosphate (R01526, EC 2.7.1.47). Catalysed by D-ribulokinase: D4A92_06850, D4A92_23145.

Compounds on the reference map, across all species
Pyruvate; 2-Oxoglutarate; UDP-glucose; D-Glucose 1-phosphate; Glycerone phosphate; Glycerol; UDP-glucuronate; D-Xylose; D-Glucuronate; D-Ribulose 5-phosphate; 2-Dehydro-3-deoxy-D-gluconate; D-Arabinose; D-Xylulose 5-phosphate; L-Arabinose; Glycolaldehyde; D-Ribulose; D-Xylulose; L-Xylulose; D-Galacturonate; Xylitol; 2,5-Dioxopentanoate; Pectate; Ribitol; D-Lyxose; D-Xylonate; L-Ribulose; D-Mannonate; L-Arabitol; D-Tagaturonate; 3-Dehydro-L-gulonate; Pectin; CDP-ribitol; L-Gulonate; D-Altronate; D-Fructuronate; D-Ribitol 5-phosphate; L-Ribulose 5-phosphate; L-Lyxose; D-Arabitol; D-Xylonolactone; Digalacturonate; L-Glyceraldehyde; D-Xylono-1,4-lactone; beta-D-Glucuronoside; L-Xylulose 5-phosphate; 2-Dehydro-3-deoxy-D-xylonate; 5-Dehydro-4-deoxy-D-glucuronate; (4S)-4,6-Dihydroxy-2,5-dioxohexanoate; (4R,5S)-4,5,6-Trihydroxy-2,3-dioxohexanoate; D-Glucuronate 1-phosphate; L-Xylonate; L-Lyxonate; 4-(4-Deoxy-alpha-D-gluc-4-enuronosyl)-D-galacturonate; L-Xylulose 1-phosphate; 3-Dehydro-L-gulonate 6-phosphate; L-Galactonate; 2-Dehydro-3-deoxy-L-galactonate; D-Ribulose 1-phosphate; 4-Deoxy-L-threo-hex-4-enopyranuronate

This pathway is Pentose and glucuronate interconversions - Rhizobium rosettiformans.
KEGG pathway rros00040
Class: Metabolism > Carbohydrate metabolism

Related pathways
- Glycolysis / Gluconeogenesis; Citrate cycle (TCA cycle); Pentose phosphate pathway; Galactose metabolism; Ascorbate and aldarate metabolism; Starch and sucrose metabolism; Amino sugar and nucleotide sugar metabolism; Glycerolipid metabolism; Inositol phosphate metabolism; Riboflavin metabolism
